Pathway: Fc epsilon RI signaling pathway - Peromyscus leucopus (white-footed mouse)
KEGG pathway pleu04664
Organism: Peromyscus leucopus (white-footed mouse) (Eukaryotes > Animals > Mammals > Rodents)
Genes are placed on KEGG's reference pathway by orthology. The organism may not use every step.
Class: Organismal Systems > Immune system

Fc epsilon RI-mediated signaling pathways in mast cells are initiated by the interaction of antigen (Ag) with IgE bound to the extracellular domain of the alpha chain of Fc epsilon RI. The activation pathways are regulated both positively and negatively by the interactions of numerous signaling molecules. Mast cells that are thus activated release preformed granules which contain biogenic amines (especially histamines) and proteoglycans (especially heparin). The activation of phospholipase A2 causes the release of membrane lipids followed by development of lipid mediators such as leukotrienes (LTC4, LTD4 and LTE4) and prostaglandins (especially PDG2). There is also secretion of cytokines, the most important of which are TNF-alpha, IL-4 and IL-5. These mediators and cytokines contribute to inflammatory responses.

[Interactions and regulation (reference wiring, genes placed by orthology)]
  Inpp5d inhibits Phosphatidylinositol-3,4,5-trisphosphate.
  Phosphatidylinositol-3,4,5-trisphosphate binds Plcg1/Plcg2.
  Plcg1/Plcg2 activates D-myo-Inositol 1,4,5-trisphosphate.
  Lyn activates Ms4a2, Fcer1g, Btk and Syk by phosphorylation.
  Lyn inhibits Fyn.
  Btk activates Plcg1/Plcg2 by phosphorylation.
  Fyn activates Gab2 by phosphorylation.
  Gab2 activates Pik3cd group (Pik3cd, Pik3cb, Pik3ca, Pik3r2, Pik3r1, Pik3r3).
  Pik3cd group activates Pdpk1 and Rac1/Rac2/Rac3.
  Pdpk1 activates Akt2/Akt3/Akt1.
  Rac1/Rac2/Rac3 activates Map2k4/Map2k7 and Map2k3/Map2k6.
  Map2k3/Map2k6 activates Mapk12 group (Mapk12, Mapk11, Mapk13, Mapk14).
  Map2k4/Map2k7 activates Mapk9/Mapk10/Mapk8.
  Syk activates Plcg1/Plcg2, Pik3cd group, Lcp2, Vav2/Vav1/Vav3 and Lat by phosphorylation.
  Syk activates Gab2.
  Syk binds Fcer1g.
  Lcp2 activates Plcg1/Plcg2 and Vav2/Vav1/Vav3.
  Vav2/Vav1/Vav3 activates Rac1/Rac2/Rac3.
  Lat activates Grb2.
  Grb2 activates Sos1/Sos2.
  Sos1/Sos2 activates Hras group (Hras, Kras, Nras, 114685127 [HRAS], 114688488 [HRAS], 114693493 [HRAS], 114696553 [HRAS]).
  Hras group activates Raf1.
  Raf1 activates Map2k1/Map2k2.
  Map2k1/Map2k2 activates Mapk1/Mapk3/114710523 [ERK] by phosphorylation.
  Mapk1/Mapk3/114710523 [ERK] activates Pla2g4e group (Pla2g4e, Pla2g4b, Pla2g4d, Pla2g4f, Pla2g4a, Pla2g4c).
  Pla2g4e group activates Arachidonate.

[Genes]
  Rac3 (114680645): ras-related C3 botulinum toxin substrate 3 isoform X1 [K07861]
  Pdpk1 (114680796): 3-phosphoinositide-dependent protein kinase 1 isoform X1 [K06276; EC 2.7.11.1]
  Pla2g4e (114681114): LOW QUALITY PROTEIN: cytosolic phospholipase A2 epsilon [K16342; EC 3.1.1.4]
  Pla2g4b (114681118): cytosolic phospholipase A2 beta [K16342; EC 3.1.1.4]
  Pla2g4d (114681139): cytosolic phospholipase A2 delta isoform X2 [K16342; EC 3.1.1.4]
  Pla2g4f (114681142): cytosolic phospholipase A2 zeta isoform X1 [K16342; EC 3.1.1.4]
  Mapk9 (114681520): mitogen-activated protein kinase 9 isoform X1 [K04440; EC 2.7.11.24]
  Akt2 (114681524): RAC-beta serine/threonine-protein kinase isoform X1 [K04456; EC 2.7.11.1]
  Sos1 (114681621): son of sevenless homolog 1 [K03099]
  Il4 (114681924): interleukin-4 [K05430]
  Mapk1 (114682732): mitogen-activated protein kinase 1 [K04371; EC 2.7.11.24]
  Map2k3 (114683276): dual specificity mitogen-activated protein kinase kinase 3 isoform X1 [K04432; EC 2.7.12.2]
  Pik3cd (114684032): LOW QUALITY PROTEIN: phosphatidylinositol 4,5-bisphosphate 3-kinase catalytic subunit delta isoform [K00922; EC 2.7.1.153]
  Vav2 (114684216): guanine nucleotide exchange factor VAV2 isoform X4 [K05730]
  Sos2 (114684224): son of sevenless homolog 2 isoform X1 [K03099]
  114685127: GTPase HRas-like [K02833]
  Fcer1g (114685425): high affinity immunoglobulin epsilon receptor subunit gamma [K07983]
  Map2k7 (114686066): LOW QUALITY PROTEIN: dual specificity mitogen-activated protein kinase kinase 7 [K04431; EC 2.7.12.2]
  Vav1 (114686543): proto-oncogene vav [K05730]
  Map2k2 (114688121): dual specificity mitogen-activated protein kinase kinase 2 [K04369; EC 2.7.12.2]
  114688488: GTPase HRas-like [K02833]
  Pik3r2 (114688966): phosphatidylinositol 3-kinase regulatory subunit beta isoform X1 [K02649]
  Syk (114689480): tyrosine-protein kinase SYK isoform X1 [K05855; EC 2.7.10.2]
  Raf1 (114689636): RAF proto-oncogene serine/threonine-protein kinase isoform X1 [K04366; EC 2.7.11.1]
  Alox5 (114689650): polyunsaturated fatty acid 5-lipoxygenase [K00461; EC 1.13.11.34]
  Prkca (114690439): protein kinase C alpha type [K02677; EC 2.7.11.13]
  Map2k6 (114690458): dual specificity mitogen-activated protein kinase kinase 6 isoform X1 [K04433; EC 2.7.12.2]
  Fcer1a (114690613): high affinity immunoglobulin epsilon receptor subunit alpha [K08089]
  Akt3 (114690660): RAC-gamma serine/threonine-protein kinase isoform X1 [K04456; EC 2.7.11.1]
  Map2k1 (114691497): dual specificity mitogen-activated protein kinase kinase 1 isoform X2 [K04368; EC 2.7.12.2]
  Mapk10 (114691777): mitogen-activated protein kinase 10 isoform X1 [K04440; EC 2.7.11.24]
  Plcg1 (114692579): 1-phosphatidylinositol 4,5-bisphosphate phosphodiesterase gamma-1 [K01116; EC 3.1.4.11]
  Mapk12 (114693019): mitogen-activated protein kinase 12 [K04441; EC 2.7.11.24]
  Mapk11 (114693020): mitogen-activated protein kinase 11 isoform X5 [K04441; EC 2.7.11.24]
  Map2k4 (114693118): dual specificity mitogen-activated protein kinase kinase 4 isoform X1 [K04430; EC 2.7.12.2]
  114693493: GTPase HRas-like [K02833]
  Pik3cb (114693559): phosphatidylinositol 4,5-bisphosphate 3-kinase catalytic subunit beta isoform [K00922; EC 2.7.1.153]
  Hras (114693595): GTPase HRas isoform X1 [K02833]
  Rac2 (114694231): ras-related C3 botulinum toxin substrate 2 [K07860]
  Pik3ca (114695335): phosphatidylinositol 4,5-bisphosphate 3-kinase catalytic subunit alpha isoform [K00922; EC 2.7.1.153]
  114696553: GTPase HRas-like [K02833]
  Pla2g4a (114696773): cytosolic phospholipase A2 isoform X1 [K16342; EC 3.1.1.4]
  Fyn (114696882): tyrosine-protein kinase Fyn isoform X1 [K05703; EC 2.7.10.2]
  Btk (114697015): tyrosine-protein kinase BTK [K07370; EC 2.7.10.2]
  Plcg2 (114697457): 1-phosphatidylinositol 4,5-bisphosphate phosphodiesterase gamma-2 [K05859; EC 3.1.4.11]
  Inpp5d (114697890): phosphatidylinositol 3,4,5-trisphosphate 5-phosphatase 1 [K03084; EC 3.1.3.86]
  Nras (114698582): GTPase NRas [K07828]
  Gab2 (114698662): GRB2-associated-binding protein 2 isoform X1 [K08091]
  Alox5ap (114699150): arachidonate 5-lipoxygenase-activating protein [K20735]
  Mapk8 (114699348): mitogen-activated protein kinase 8 isoform X1 [K04440; EC 2.7.11.24]
  Vav3 (114699957): guanine nucleotide exchange factor VAV3 isoform X1 [K05730]
  Lat (114700306): linker for activation of T-cells family member 1 isoform X1 [K07362]
  Csf2 (114700391): granulocyte-macrophage colony-stimulating factor [K05427]
  114700430: interleukin-3-like [K04736]
  Akt1 (114703046): RAC-alpha serine/threonine-protein kinase [K04456; EC 2.7.11.1]
  Ms4a2 (114703494): high affinity immunoglobulin epsilon receptor subunit beta isoform X2 [K08090]
  Pik3r1 (114703850): phosphatidylinositol 3-kinase regulatory subunit alpha isoform X1 [K02649]
  Pla2g4c (114703899): cytosolic phospholipase A2 gamma isoform X1 [K16342; EC 3.1.1.4]
  Mapk3 (114704332): mitogen-activated protein kinase 3 [K04371; EC 2.7.11.24]
  Tnf (114705817): tumor necrosis factor [K03156]
  Mapk13 (114706162): mitogen-activated protein kinase 13 [K04441; EC 2.7.11.24]
  Mapk14 (114706165): mitogen-activated protein kinase 14 isoform X1 [K04441; EC 2.7.11.24]
  Pik3r3 (114706924): phosphatidylinositol 3-kinase regulatory subunit gamma isoform X1 [K02649]
  Grb2 (114707024): growth factor receptor-bound protein 2 [K04364]
  Rac1 (114707535): ras-related C3 botulinum toxin substrate 1 isoform X1 [K04392]
  Kras (114708477): GTPase KRas isoform X2 [K07827]
  Lyn (114710233): tyrosine-protein kinase Lyn isoform X1 [K05854; EC 2.7.10.2]
  114710523: mitogen-activated protein kinase 1-like [K04371; EC 2.7.11.24]
  Lcp2 (114710653): lymphocyte cytosolic protein 2 isoform X1 [K07361]

[Compounds on the reference map, across all species]
Calcium cation; Diacylglycerol; Arachidonate; Heparin; Histamine; Prostaglandin D2; D-myo-Inositol 1,4,5-trisphosphate; Leukotriene C4; Leukotriene D4; Leukotriene E4; Phosphatidylinositol-3,4,5-trisphosphate

[Related pathways]
  Arachidonic acid metabolism; MAPK signaling pathway; Phosphatidylinositol signaling system
